A KEGG organism pathway
Organism: Perognathus longimembris pacificus (Pacific pocket mouse) (Eukaryotes > Animals > Mammals > Rodents)
The steps and any description are KEGG's general ones. This genome's genes are matched to them by orthology.

## Interactions and regulation (reference wiring, genes placed by orthology)
* Key: -> activation, -| inhibition, => induced expression, =| repressed expression, --- binding, -+- dissociation, ..> indirect effect, -/- lost interaction, ... state change.
* Tetrahydrobiopterin is linked to Nos3 (relation type not given)
* Nos3 -> Nitric oxide
* Heparan sulfate/Chondroitin sulfate/Hyaluronate --- Gpc1 group (Gpc1, Sdc1, Sdc2, Sdc4, 125344493 [SDC2], 125348552 [SDC4], 125354742 [SDC4], 125357220 [SDC4], 125364477 [SDC4])
* Gpc1 group -> the complex of Nos3 + Cav1/Cav2/Cav3 + Calml4 group (Calml4, Calml6, Calm2, Calm1, Calm3, 125341302 [CALM], 125343731 [CALM], 125344942 [CALM], 125353096 [CALM], 125367238 [CALM]) + Hsp90ab1/Hsp90aa1/Hsp90b1 (indirect effect)
* Calcium cation -> Nos3 (indirect effect)
* Keap1 -+- Nfe2l2
* Nfe2l2 => Hmox1/125355674 [HMOX1]; Gsto2 group (Gsto2, Mgst1, Gsto1, Gstm3, Mgst3, 125348007 [GST], 125349417 [GST], 125349418 [GST], 125352481 [GST], 125352483 [GST], 125352484 [GST], 125355435 [GST], 125355436 [GST], 125355437 [GST], 125355438 [GST], 125361333 [GSTP]); Nqo1; Sqstm1; Txn group (Txn, Txn2, 125345991 [TXN], 125356853 [TXN]); Nos3; Nppc; Ass1; Thbd; Plat
* Pecam1 -> Pik3cb group (Pik3cb, Pik3ca, Pik3cd, Pik3r2, Pik3r3, Pik3r1) (indirect effect)
* Pik3cb group -> Akt2 group (Akt2, Akt3, Akt1, 125363440 [AKT]); Itga2b/Itgav/Itgb3 (indirect effect)
* Akt2 group -> Nos3 (phosphorylation)
* Itga2b/Itgav/Itgb3 -> Src
* Src -> Ptk2 (phosphorylation)
* Ptk2 -> Akt2 group (indirect effect)
* Ptk2 -> Arhgef2
* Arhgef2 -> Rhoa/125347858 [RHOA]/125367464 [RHOA]
* Rhoa/125347858 [RHOA]/125367464 [RHOA] -> Actb group (Actb, Actg1, 125338676 [ACTB_G1], 125339041 [ACTB_G1], 125350357 [ACTB_G1], 125353241 [ACTB_G1])
* the complex of Cdh5 + Kdr + Ctnnb1 -> Prkaa2/Prkaa1; Pik3cb group (indirect effect)
* Map2k5 -> Mapk7 (phosphorylation)
* Mapk7 -> Nfe2l2 (phosphorylation)
* Mef2a/Mef2c => Klf2
* Klf2 => Hmox1/125355674 [HMOX1]; Gsto2 group; Nqo1; Sqstm1; Txn group; Nos3; Nppc; Ass1; Thbd; Plat
* Klf2 --- Nfkb1/Rela
* Nfkb1/Rela => Mmp2/Mmp9; 125339636 [CTSL] group (125339636 [CTSL], 125339665 [CTSL], 125341611 [CTSL], 125345279 [CTSL], 125355241 [CTSL], 125355250 [CTSL]); 125365537 [CCL2]; Vcam1; Icam1; Sele; Tnf; Il1a/Il1b; Ifng; Pdgfa/Pdgfb; Edn1; Vegfa
* Nfe2l2 -> Dusp1 (indirect effect)
* Dusp1 -| Mapk9/Mapk8/Mapk10; Mapk13 group (Mapk13, Mapk14, Mapk11, Mapk12) (phosphorylation)
* Mapk13 group -> Fos/Jun (phosphorylation)
* Fos/Jun => Mmp2/Mmp9; 125339636 [CTSL] group; 125365537 [CCL2]; Vcam1; Icam1; Sele; Tnf; Il1a/Il1b; Ifng; Pdgfa/Pdgfb; Edn1; Vegfa
* Mapk9/Mapk8/Mapk10 -> Fos/Jun (phosphorylation)
* the complex of Cdh5 + Pecam1 + Kdr -> Itgav/Itgb3 (indirect effect)
* Itgav/Itgb3 -> Nfkb1/Rela (indirect effect)
* Il1r1/Il1r2 -> Map3k7; Map3k5 (indirect effect)
* Map3k7 -> Ikbkg/Chuk/Ikbkb (phosphorylation)
* Ikbkg/Chuk/Ikbkb -> Nfkb1/Rela (indirect effect)
* Map3k5 -> Map2k4/Map2k7; Map2k4/Map2k6 (phosphorylation)
* Map2k4/Map2k6 -> Mapk13 group (phosphorylation)
* Map2k4/Map2k7 -> Mapk9/Mapk8/Mapk10 (phosphorylation)
* Tp53 --- Sumo1 group (Sumo1, Sumo3, Sumo2, 125340541 [SUMO], 125343329 [SUMO], 125348005 [SUMO], 125350294 [SUMO], 125350618 [SUMO], 125351331 [SUMO], 125351691 [SUMO], 125352261 [SUMO], 125354312 [SUMO], 125354663 [SUMO], 125355661 [SUMO], 125356364 [SUMO], 125358643 [SUMO], 125359250 [SUMO], 125359401 [SUMO], 125361480 [SUMO], 125363376 [SUMO], 125364488 [SUMO], 125364859 [SUMO])
* Bmp4 -> Bmpr2 group (Bmpr2, Acvr2a, Acvr2b, Acvr1, Bmpr1a, Bmpr1b)
* Bmpr2 group -> the complex of Nox1 + 125358089 [CYBA] + Ncf1 + Ncf2 + Rac1 group (Rac1, Rac2, Rac3, 125343037 [RAC1]) (indirect effect)
* the complex of Nox1 + 125358089 [CYBA] + Ncf1 + Ncf2 + Rac1 group -> Superoxide (indirect effect)
* Peroxynitrite -> Prkcz (indirect effect)
* Prkcz -| Mapk7 (phosphorylation)
* Prkcz --- Pias4
* the complex of Pias4 + Prkcz -> the complex of Tp53 + Sumo1 group
* Tp53 -| Bcl2 (indirect effect)

## Genes
* Nqo1 (125358235): NAD(P)H dehydrogenase (quinone) [K00355; EC 1.6.5.2]
* 125355674: heme oxygenase 1 [K00510; EC 1.14.14.18]
* Hmox1 (125358810): heme oxygenase 1 [K00510; EC 1.14.14.18]
* Gsto2 (125342754): glutathione S-transferase omega-2 [K00799; EC 2.5.1.18]
* Mgst1 (125342900): microsomal glutathione S-transferase 1 [K00799; EC 2.5.1.18]
* Gsto1 (125346079): glutathione S-transferase omega-1 [K00799; EC 2.5.1.18]
* 125348007: glutathione S-transferase theta-4-like [K00799; EC 2.5.1.18]
* 125349417: glutathione S-transferase theta-1-like [K00799; EC 2.5.1.18]
* 125349418: glutathione S-transferase theta-3-like [K00799; EC 2.5.1.18]
* 125352481: glutathione S-transferase A1-like isoform X1 [K00799; EC 2.5.1.18]
* 125352483: glutathione S-transferase A1-like isoform X1 [K00799; EC 2.5.1.18]
* 125352484: glutathione S-transferase A1-like [K00799; EC 2.5.1.18]
* Gstm3 (125355433): glutathione S-transferase Mu 3 [K00799; EC 2.5.1.18]
* 125355435: glutathione S-transferase Mu 2 isoform X1 [K00799; EC 2.5.1.18]
* 125355436: glutathione S-transferase Mu 1-like [K00799; EC 2.5.1.18]
* 125355437: glutathione S-transferase Mu 1-like [K00799; EC 2.5.1.18]
* 125355438: glutathione S-transferase Mu 4 [K00799; EC 2.5.1.18]
* Mgst3 (125360270): microsomal glutathione S-transferase 3 isoform X1 [K00799; EC 2.5.1.18]
* Pik3cb (125342393): phosphatidylinositol 4,5-bisphosphate 3-kinase catalytic subunit beta isoform [K00922; EC 2.7.1.153]
* Pik3ca (125351954): phosphatidylinositol 4,5-bisphosphate 3-kinase catalytic subunit alpha isoform [K00922; EC 2.7.1.153]
* Pik3cd (125354550): LOW QUALITY PROTEIN: phosphatidylinositol 4,5-bisphosphate 3-kinase catalytic subunit delta isoform [K00922; EC 2.7.1.153]
* Plat (125339317): tissue plasminogen activator [K01343; EC 3.4.21.68]
* 125339636: procathepsin L-like [K01365; EC 3.4.22.15]
* 125339665: procathepsin L-like [K01365; EC 3.4.22.15]
* 125341611: procathepsin L-like [K01365; EC 3.4.22.15]
* 125345279: procathepsin L-like [K01365; EC 3.4.22.15]
* 125355241: procathepsin L-like [K01365; EC 3.4.22.15]
* 125355250: procathepsin L-like [K01365; EC 3.4.22.15]
* Mmp2 (125358446): matrix metalloproteinase-2 (gelatinase A) [K01398; EC 3.4.24.24]
* Mmp9 (125352398): matrix metalloproteinase-9 (gelatinase B) [K01403; EC 3.4.24.35]
* Ass1 (125350414): argininosuccinate synthase [K01940; EC 6.3.4.5]
* Ctnnb1 (125342497): catenin beta-1 [K02105]
* Bcl2 (125363906): apoptosis regulator Bcl-2 isoform X1 [K02161]
* Calml4 (125338749): calmodulin-like protein 4 isoform X1 [K02183]
* 125341302: calmodulin-alpha-like [K02183]
* 125343731: calmodulin-like [K02183]
* 125344942: calmodulin-alpha-like [K02183]
* 125353096: calmodulin-1-like [K02183]
* Calml6 (125354420): LOW QUALITY PROTEIN: calmodulin-like protein 6 [K02183]
* Calm2 (125356469): calmodulin-2 [K02183]
* Calm1 (125363070): calmodulin-1 [K02183]
* 125367238: calmodulin-4-like [K02183]
* Calm3 (125368360): calmodulin-3 [K02183]
* Nfkb1 (125341680): nuclear factor NF-kappa-B p105 subunit isoform X1 [K02580]
* Pik3r2 (125348916): phosphatidylinositol 3-kinase regulatory subunit beta [K02649]
* Pik3r3 (125355095): phosphatidylinositol 3-kinase regulatory subunit gamma [K02649]
* Pik3r1 (125367817): phosphatidylinositol 3-kinase regulatory subunit alpha isoform X1 [K02649]
* Tnf (125352808): tumor necrosis factor [K03156]
* 125345991: thioredoxin-like [K03671]
* Txn (125346356): thioredoxin [K03671]
* 125356853: thioredoxin-like [K03671]
* Txn2 (125358694): thioredoxin, mitochondrial [K03671]
* Thbd (125353195): thrombomodulin [K03907]
* Hsp90ab1 (125352537): heat shock protein HSP 90-beta [K04079]
* Hsp90aa1 (125363295): LOW QUALITY PROTEIN: heat shock protein HSP 90-alpha [K04079]
* Pdgfa (125339510): platelet-derived growth factor subunit A isoform X1 [K04359]
* Fos (125363230): protein c-Fos [K04379]
* Il1a (125356088): interleukin-1 alpha [K04383]
* Il1r1 (125356117): interleukin-1 receptor type 1 [K04386]
* Il1r2 (125356835): interleukin-1 receptor type 2 [K04387]
* 125343037: LOW QUALITY PROTEIN: ras-related C3 botulinum toxin substrate 1-like [K04392]
* Rac1 (125366701): ras-related C3 botulinum toxin substrate 1 isoform X1 [K04392]
* Map3k5 (125357320): mitogen-activated protein kinase kinase kinase 5 isoform X1 [K04426; EC 2.7.11.25]
* Map3k7 (125357128): mitogen-activated protein kinase kinase kinase 7 isoform X1 [K04427; EC 2.7.11.25]
* Map2k4 (125366471): dual specificity mitogen-activated protein kinase kinase 4 isoform X1 [K04430; EC 2.7.12.2]
* Map2k7 (125348683): dual specificity mitogen-activated protein kinase kinase 7 isoform X1 [K04431; EC 2.7.12.2]
* Map2k6 (125365364): dual specificity mitogen-activated protein kinase kinase 6 isoform X1 [K04433; EC 2.7.12.2]
* Mapk9 (125341845): mitogen-activated protein kinase 9 isoform X1 [K04440; EC 2.7.11.24]
* Mapk8 (125346549): mitogen-activated protein kinase 8 isoform X1 [K04440; EC 2.7.11.24]
* Mapk10 (125364712): mitogen-activated protein kinase 10 isoform X1 [K04440; EC 2.7.11.24]
* Mapk13 (125352181): mitogen-activated protein kinase 13 [K04441; EC 2.7.11.24]
* Mapk14 (125352654): mitogen-activated protein kinase 14 isoform X1 [K04441; EC 2.7.11.24]
* Mapk11 (125356681): LOW QUALITY PROTEIN: mitogen-activated protein kinase 11 [K04441; EC 2.7.11.24]
* Mapk12 (125357039): mitogen-activated protein kinase 12 isoform X1 [K04441; EC 2.7.11.24]
* Jun (125355221): transcription factor Jun [K04448]
* Tp53 (125365886): cellular tumor antigen p53 [K04451]
* Mef2c (125340026): myocyte-specific enhancer factor 2C isoform X1 [K04454]
* Akt2 (125338979): RAC-beta serine/threonine-protein kinase [K04456; EC 2.7.11.1]
* Akt3 (125359645): RAC-gamma serine/threonine-protein kinase isoform X1 [K04456; EC 2.7.11.1]
* 125363440: RAC serine/threonine-protein kinase [K04456; EC 2.7.11.1]
* Akt1 (125363452): RAC-alpha serine/threonine-protein kinase [K04456; EC 2.7.11.1]
* Map2k5 (125340650): dual specificity mitogen-activated protein kinase kinase 5 isoform X1 [K04463; EC 2.7.12.2]
* Mapk7 (125366140): mitogen-activated protein kinase 7 [K04464; EC 2.7.11.24]
* Chuk (125346167): inhibitor of nuclear factor kappa-B kinase subunit alpha isoform X1 [K04467; EC 2.7.11.10]
* Rhoa (125342586): transforming protein RhoA [K04513]
* 125347858: transforming protein RhoA-like [K04513]
* 125367464: transforming protein RhoA-like [K04513]
* Il1b (125356827): interleukin-1 beta [K04519]
* Bmp4 (125363324): bone morphogenetic protein 4 [K04662]
* Acvr2a (125350695): activin receptor type-2A isoform X1 [K04670; EC 2.7.11.30]
* Bmpr2 (125350388): bone morphogenetic protein receptor type-2 isoform X1 [K04671; EC 2.7.11.30]
* Bmpr1a (125346539): bone morphogenetic protein receptor type-1A [K04673; EC 2.7.11.30]
* Acvr1 (125350651): activin receptor type-1 [K04675; EC 2.7.11.30]
* Ifng (125347731): interferon gamma [K04687]
* Rela (125361933): transcription factor p65 isoform X1 [K04735]
* Trpv4 (125349032): LOW QUALITY PROTEIN: transient receptor potential cation channel subfamily V member 4 [K04973]
* Kdr (125364405): vascular endothelial growth factor receptor 2 isoform X1 [K05098; EC 2.7.10.1]
* Vegfa (125352543): LOW QUALITY PROTEIN: vascular endothelial growth factor A [K05448]
* Nfe2l2 (125350523): nuclear factor erythroid 2-related factor 2 isoform X1 [K05638]
* 125338676: actin, cytoplasmic 1-like [K05692]
* Actb (125338866): actin, cytoplasmic 1 [K05692]
* 125339041: actin, cytoplasmic 1-like [K05692]
* 125350357: actin, cytoplasmic 2-like isoform X1 [K05692]
* 125353241: actin, cytoplasmic 2-like [K05692]
* Actg1 (125366560): actin, cytoplasmic 2 [K05692]
* Src (125353459): proto-oncogene tyrosine-protein kinase Src [K05704; EC 2.7.10.2]
* Ptk2 (125360764): focal adhesion kinase 1 isoform X1 [K05725; EC 2.7.10.2]
* Sdc1 (125356707): syndecan-1 [K06257]
* Cav1 (125347053): caveolin-1 isoform X1 [K06278]
* Pecam1 (125365445): platelet/endothelial cell adhesion molecule [K06471]
* Itga2b (125365988): integrin alpha-IIb isoform X1 [K06476]
* Itgav (125350485): integrin alpha-V [K06487]
* Icam1 (125348743): intercellular adhesion molecule 1 [K06490]
* Itgb3 (125366291): integrin beta-3 [K06493]
* Sele (125360142): selectin, endothelial cell [K06494]
* Vcam1 (125355601): vascular cell adhesion molecule 1 [K06527]
* Cdh5 (125358343): cadherin 5, type 2, VE-cadherin [K06533]
* Prkaa2 (125355214): 5'-AMP-activated protein kinase catalytic subunit alpha-2 [K07198; EC 2.7.11.31]
* Prkaa1 (125367450): 5'-AMP-activated protein kinase catalytic subunit alpha-1 isoform X1 [K07198; EC 2.7.11.31]
* Ikbkb (125339226): inhibitor of nuclear factor kappa-B kinase subunit beta [K07209; EC 2.7.11.10]
* Ikbkg (125343265): NF-kappa-B essential modulator isoform X1 [K07210]
* Rac2 (125353732): ras-related C3 botulinum toxin substrate 2 [K07860]
* Rac3 (125365137): ras-related C3 botulinum toxin substrate 3 isoform X1 [K07861]
* Nox1 (125343419): NADPH oxidase 1 [K08008]
* 125358089: cytochrome b-245, alpha polypeptide [K08009]
* Ncf2 (125360070): neutrophil cytosolic factor 2 [K08010]
* Ncf1 (125368506): neutrophil cytosolic factor 1 [K08011]
* Gpc1 (125350132): glypican 1 [K08107]
* Mef2a (125338795): myocyte-specific enhancer factor 2A isoform X1 [K09260]
* Hsp90b1 (125359316): endoplasmin [K09487]
* Keap1 (125348735): kelch-like ECH-associated protein 1 [K10456]
* 125340541: small ubiquitin-related modifier 2-like [K12160]
* 125343329: small ubiquitin-related modifier 2-like [K12160]
* 125348005: small ubiquitin-related modifier 1-like [K12160]
* 125350294: small ubiquitin-related modifier 2-like isoform X1 [K12160]
* Sumo1 (125350392): small ubiquitin-related modifier 1 [K12160]
* 125350618: small ubiquitin-related modifier 2-like [K12160]
* 125351331: small ubiquitin-related modifier 2 [K12160]
* Sumo3 (125351407): small ubiquitin-related modifier 3 isoform X1 [K12160]
* 125351691: small ubiquitin-related modifier 1-like [K12160]
* 125352261: small ubiquitin-related modifier 1-like [K12160]
* 125354312: small ubiquitin-related modifier 2-like isoform X1 [K12160]
* 125354663: small ubiquitin-related modifier 1-like [K12160]
* 125355661: small ubiquitin-related modifier 1-like [K12160]
* 125356364: small ubiquitin-related modifier 1-like [K12160]
* 125358643: small ubiquitin-related modifier 2 [K12160]
* 125359250: small ubiquitin-related modifier 2-like [K12160]
* 125359401: small ubiquitin-related modifier 2-like [K12160]
* 125361480: small ubiquitin-related modifier 1-like [K12160]
* 125363376: small ubiquitin-related modifier 1-like [K12160]
* 125364488: small ubiquitin-related modifier 1-like [K12160]
* 125364859: small ubiquitin-related modifier 2-like [K12160]
* Sumo2 (125365889): small ubiquitin-related modifier 2 [K12160]
* Nppc (125350202): natriuretic peptide C [K12336]
* Arhgef2 (125359013): Rho guanine nucleotide exchange factor 2 [K12791]
* Cav2 (125347054): caveolin-2 [K12958]
* Cav3 (125358120): caveolin-3 [K12959]
* Nos3 (125347314): LOW QUALITY PROTEIN: nitric oxide synthase, endothelial [K13242; EC 1.14.13.39]
* Bmpr1b (125341654): bone morphogenetic protein receptor type-1B isoform X1 [K13578; EC 2.7.11.30]
* Acvr2b (125342448): activin receptor type-2B isoform X1 [K13596; EC 2.7.11.30]
* Sqstm1 (125341940): sequestosome-1 [K14381]
* 125365537: C-C motif chemokine 2-like [K14624]
* Pias4 (125348599): E3 SUMO-protein ligase PIAS4 [K16065; EC 2.3.2.27]
* 125344493: LOW QUALITY PROTEIN: syndecan-2-like [K16336]
* Sdc2 (125360597): syndecan-2 [K16336]
* 125348552: syndecan 4 [K16338]
* Sdc4 (125353823): syndecan-4 [K16338]
* 125354742: syndecan 4 [K16338]
* 125357220: syndecan 4 [K16338]
* 125364477: syndecan 4 [K16338]
* Edn1 (125353026): endothelin-1 [K16366]
* Pdgfb (125358224): platelet-derived growth factor subunit B [K17386]
* Klf2 (125348967): LOW QUALITY PROTEIN: Krueppel-like factor 2 [K17845]
* Prkcz (125354478): protein kinase C zeta type [K18952; EC 2.7.11.13]
* Dusp1 (125342070): dual specificity protein phosphatase 1 [K21278; EC 3.1.3.16, 3.1.3.48]
* 125361333: glutathione S-transferase P isoform X1 [K23790; EC 2.5.1.18]

The pathway described above: Fluid shear stress and atherosclerosis - Perognathus longimembris pacificus (Pacific pocket mouse)
KEGG pathway plop05418
Class: Human Diseases > Cardiovascular disease
